Organism: Citrus clementina

Inferred computationally, by protein orthology, from the curated rice pathway; names of forms and residue numbers follow that pathway's proteins.

Steps (the source gives no order; links and order are inferred where one step's product is used by another):

Step 1. transport of OsEGT2 from cytosol to nucleus
Reaction: LOC18052035 [cytosol] → LOC18052035 [nucleoplasm]
Next: step 2, step 3, step 4

Step 2. Interaction between OsEGT2 and OsHMT
Reaction: LOC18052035 + LOC18053565 → OsEGT2-OsHMT
Location: nucleoplasm
Where:
  OsEGT2-OsHMT = complex of LOC18052035

Step 3. Interaction between OsEGT2 and OsGXM
Reaction: LOC18052035 + Homologues of OsGXM → OsEGT2-OsGXM
Location: nucleoplasm
Where:
  Homologues of OsGXM = any of LOC18042619, LOC18046510
  OsEGT2-OsGXM = complex of LOC18052035, Homologues of OsGXM

Step 4. Oligomerization of OsEGT2
Reaction: 8 LOC18052035 → EGT2TF complex
Location: nucleoplasm
Where:
  EGT2TF complex = complex of 8 LOC18052035

Step 5. Expression of OsDrAp2
Outputs: LOC18040484
Location: nucleoplasm

Step 6. phosphorylation of OsEGT2
Reaction: LOC18052035 + ATP → ADP + phospho-CICLE_v10017178mg (LOC18052035) + H+
Location: cytosol
Catalyst: CPK3 (LOC18038077) [plasma membrane], obsolete calcium-dependent protein kinase activity
Where:
  phospho-CICLE_v10017178mg (LOC18052035): with O-phospho-L-serine

Step 7. cell wall loosening by expansins
Reaction: Cell Wall Martix [plant-type cell wall] → XXXG xyloglucan [Golgi lumen] + (1,4-beta-D-glucan) [plant-type cell wall]
Catalyst: OsEXPA3 (CICLE_v10023630mg) [extracellular region], structural constituent of cell wall
Where:
  XXXG xyloglucan = XXXG xylogulcan

Step 8. Expression of OsEGT1
Outputs: OsEGT1 (LOC18037396)
Location: nucleoplasm

Members (sub-pathways included) (21): CICLE_v10023630mg, LOC18034822, LOC18034880, LOC18035392, LOC18037396, LOC18038077, LOC18039197, LOC18040484, LOC18041919, LOC18042601, LOC18042619, LOC18042975, LOC18043563, LOC18044014, LOC18044159, LOC18044160, LOC18046510, LOC18050235, LOC18052035, LOC18053565, LOC18054637
Oryza sativa Japonica Group genes: CPK13, CPK5, RBOHE, RBOHF

Pathway: Root angle formation: elongation and curvature response
Plant Reactome R-CCL-9916190; GO: gravitropism (GO:0009630)

Parent pathway: Root gravitropism
Contains the pathways:
- Reactive oxygen species (ROS) homeostasis